Organism: Sagittula P11, genome GCF_002814095.1 (Alphaproteobacteria); 8 of 12 orthologous groups of one pathway present.

- ribA, GTP cyclohydrolase II (COG0807; EC 3.5.4.25): CDO87_RS04700 (WP_100927699.1, 358 aa), CDO87_RS16285 (WP_100929750.1, 375 aa)
  GTP + 4 H2O = 2,5-diamino-6-hydroxy-4-(5-phosphoribosylamino)-pyrimidine + formate + 2 phosphate + 3 H(+)
- ArfB, 2-amino-5-formylamino-6-ribosylaminopyrimidin-4-one 5'-monophosphate deformylase (COG1402; EC 3.5.1.102): CDO87_RS22320 (WP_100931127.1, 269 aa)
  2-amino-5-formylamino-6-(5-phospho-D-ribosylamino)pyrimidin-4(3H)-one + H2O = 2,5-diamino-6-(1-D-ribosylamino)pyrimidin-4(3H)-one 5'-phosphate + formate + H(+)
- RibD1, Diaminohydroxyphosphoribosylaminopyrimidine deaminase (COG0117; EC 3.5.4.26): CDO87_RS03895 (WP_100927551.1, 359 aa)
  2,5-diamino-6-hydroxy-4-(5-phosphoribosylamino)-pyrimidine + H2O + H(+) = 5-amino-6-(5-phospho-D-ribosylamino)uracil + NH4(+)
- RibD2, 5-amino-6-(5-phosphoribosylamino)uracil reductase (COG1985; EC 1.1.1.193): CDO87_RS03895 (WP_100927551.1, 359 aa)
  5-amino-6-(5-phospho-D-ribitylamino)uracil + NADP(+) = 5-amino-6-(5-phospho-D-ribosylamino)uracil + NADPH + H(+)
- RibB, 3,4-dihydroxy-2-butanone 4-phosphate synthase (COG0108; EC 4.1.99.12): CDO87_RS16285 (WP_100929750.1, 375 aa)
  D-ribulose 5-phosphate = (2S)-2-hydroxy-3-oxobutyl phosphate + formate + H(+)
- RibE, 6,7-dimethyl-8-ribityllumazine synthase (COG0054; EC 2.5.1.78): CDO87_RS16290 (WP_100929751.1, 182 aa), CDO87_RS20990 (WP_100930584.1, 157 aa)
  (2S)-2-hydroxy-3-oxobutyl phosphate + 5-amino-6-(D-ribitylamino)uracil = 6,7-dimethyl-8-(1-D-ribityl)lumazine + phosphate + 2 H2O + H(+)
- RibC, Riboflavin synthase (COG0307; EC 2.5.1.9): CDO87_RS03875 (WP_100927548.1, 198 aa)
  2 6,7-dimethyl-8-(1-D-ribityl)lumazine + H(+) = 5-amino-6-(D-ribitylamino)uracil + riboflavin
- RibF1, FAD synthase (COG0196; EC 2.7.7.2): CDO87_RS06215 (WP_100927974.1, 310 aa), CDO87_RS26030 (WP_100931544.1, 204 aa)
  FMN + ATP + H(+) = FAD + diphosphate
Not found in this genome: gch3 (COG2429), RibCA (COG1731), RifK (COG1339), RibL (COG0615)

Pathway or system: Riboflavin/FAD biosynthesis.
